Organism: Epilithonimonas lactis. Proteins placed by automatic annotation (unreviewed entries).

Sub-pathway: iminoaspartate from L-aspartate (oxidase route)
Step 1 of 1: L-aspartate oxidase (EC 1.4.3.16). Genes: IO89_04335 (A0A085BMV8)
  L-aspartate + O2 = iminosuccinate + H2O2 [RHEA:25876]

Sub-pathway: nicotinate D-ribonucleotide from nicotinate
Step 1 of 1: nicotinate phosphoribosyltransferase (EC 6.3.4.21). Genes: pncB (IO89_11125, A0A085BE95)
  5-phospho-alpha-D-ribose 1-diphosphate + nicotinate + ATP + H2O = nicotinate beta-D-ribonucleotide + ADP + phosphate + diphosphate [RHEA:36163]

Sub-pathway: quinolinate from iminoaspartate
Step 1 of 1: quinolinate synthase (EC 2.5.1.72). Genes: nadA (IO89_00870, A0A085BL38)
  iminosuccinate + dihydroxyacetone phosphate = quinolinate + phosphate + 2 H2O + H(+) [RHEA:25888]

Sub-pathway: nicotinate D-ribonucleotide from quinolinate
Step 1 of 1: nicotinate-nucleotide diphosphorylase (carboxylating) (EC 2.4.2.19). Genes: IO89_04325 (A0A085BMV6)
  nicotinate beta-D-ribonucleotide + CO2 + diphosphate = quinolinate + 5-phospho-alpha-D-ribose 1-diphosphate + 2 H(+) [RHEA:12733]

Sub-pathway: deamido-NAD(+) from nicotinate D-ribonucleotide
Step 1 of 1: nicotinate-nucleotide adenylyltransferase (EC 2.7.7.18). Genes: nadD (IO89_02345, A0A085BLV0)
  nicotinate beta-D-ribonucleotide + ATP + H(+) = deamido-NAD(+) + diphosphate [RHEA:22860]

Sub-pathway: NAD(+) from deamido-NAD(+) (ammonia route)
Step 1 of 1: NAD(+) synthase (EC 6.3.1.5). Genes: IO89_07515 (A0A085BH82)
  deamido-NAD(+) + NH4(+) + ATP = AMP + diphosphate + NAD(+) + H(+) [RHEA:21188]

Pathway: NAD(+) biosynthesis (cofactor biosynthesis) in Epilithonimonas lactis.
